Vancomycin resistance - Peribacillus butanolivorans
KEGG pathway pbut01502
Organism: Peribacillus butanolivorans (Prokaryotes > Bacteria > Bacilli > Peribacillus)
Projected from a reference pathway through KEGG orthologs, so not all of it need apply to this organism.
Class: Human Diseases > Drug resistance: antimicrobial

[Interactions and regulation (reference wiring, genes placed by orthology)]
  Vancomycin is linked to DTO10_23090 [vanSB] (relation type not given).
  DTO10_23090 [vanSB] activates DTO10_23095 [vanRB] by phosphorylation.
  DTO10_23095 [vanRB] induces expression of DTO10_01710 [vanY]/DTO10_09930 [vanY].

[Genes]
  DTO10_23090: HAMP domain-containing protein [K18345; EC 2.7.13.3]
  DTO10_23095: DNA-binding response regulator [K18344]
  DTO10_13115: D-alanine--D-alanine ligase [K01921; EC 6.3.2.4]
  DTO10_13160: alanine racemase [K01775; EC 5.1.1.1]
  murF (DTO10_13120): UDP-N-acetylmuramoyl-tripeptide--D-alanyl-D-alanine ligase [K01929; EC 6.3.2.10]
  DTO10_20070: phospho-N-acetylmuramoyl-pentapeptide-transferase [K01000; EC 2.7.8.13]
  DTO10_01285: undecaprenyldiphospho-muramoylpentapeptide beta-N-acetylglucosaminyltransferase [K02563; EC 2.4.1.227]
  DTO10_01710: D-alanyl-D-alanine carboxypeptidase [K07260; EC 3.4.17.14]
  DTO10_09930: D-alanyl-D-alanine carboxypeptidase family protein [K07260; EC 3.4.17.14]
